5-phospho-alpha-D-ribose 1-diphosphate biosynthesis in Sanguibacter inulinus

Class: Metabolic intermediate biosynthesis. Proteins placed by automatic annotation (unreviewed entries).

Sub-pathway: 5-phospho-alpha-D-ribose 1-diphosphate from D-ribose 5-phosphate (route I)
Step 1 of 1: ribose-phosphate diphosphokinase (EC 2.7.6.1). Genes: prs (HZZ10_01615, A0A853EPL4)
  D-ribose 5-phosphate + ATP = 5-phospho-alpha-D-ribose 1-diphosphate + AMP + H(+) [RHEA:15609]
